3-deoxy-D-manno-octulosonate biosynthesis in Alysiella crassa

Class: Carbohydrate biosynthesis. Proteins placed by automatic annotation (unreviewed entries).

Sub-pathway: 3-deoxy-D-manno-octulosonate from D-ribulose 5-phosphate
Step 2 of 3: 3-deoxy-8-phosphooctulonate synthase (EC 2.5.1.55). Genes: kdsA (NCTC10283_01939, A0A376BTV8)
  D-arabinose 5-phosphate + phosphoenolpyruvate + H2O = 3-deoxy-alpha-D-manno-2-octulosonate-8-phosphate + phosphate [RHEA:14053]
